A KEGG organism pathway
Organism: Polynucleobacter yangtzensis (Prokaryotes > Bacteria > Betaproteobacteria > Polynucleobacter)
Genes are placed on KEGG's reference pathway by orthology. The organism may not use every step.

Genes:
- secY (PKF023_00700): protein translocase subunit SecY [K03076]
- secE (PKF023_00370): protein translocase subunit SecE [K03073]
- PKF023_10520: preprotein translocase subunit SecG [K03075]
- secD (PKF023_16380): protein translocase subunit SecD [K03072]
- secF (PKF023_16390): protein-export membrane protein SecF [K03074]
- yajC (PKF023_16370): preprotein translocase subunit YajC [K03210]
- yidC (PKF023_19150): membrane protein insertase YidC [K03217]
- secA (PKF023_01820): protein translocase subunit SecA [K03070; EC 7.4.2.8]
- secB (PKF023_17990): protein-export protein SecB [K03071]
- ffh (PKF023_02100): signal recognition particle protein [K03106; EC 3.6.5.4]
- ftsY (PKF023_17820): signal recognition particle receptor FtsY [K03110]
- tatE (PKF023_01140): Sec-independent protein translocase protein TatA [K03116]
- tatB (PKF023_01150): sec-independent protein translocase protein TatB [K03117]
- tatC (PKF023_01160): Sec-independent protein translocase protein TatC [K03118]
- lepB (PKF023_04530): signal peptidase I [K03100; EC 3.4.21.89]
- lspA (PKF023_15910): lipoprotein signal peptidase [K03101; EC 3.4.23.36]

This pathway is Protein export - Polynucleobacter yangtzensis.
KEGG pathway pyt03060
Class: Genetic Information Processing > Folding, sorting and degradation

The protein export is the active transport of proteins from the cytoplasm to the exterior of the cell, or to the periplasmic compartment in Gram-negative bacteria. The sec dependent pathway is the general protein export system that transports newly synthesized proteins into or across the cell membrane. The translocation channel is formed from a conserved trimeric membrane protein complex, called the Sec61/SecY complex. The twin-arginine translocation (Tat) pathway is another protein transport system that transports folded proteins in bacteria, archaea, and chloroplasts. Many Tat systems comprise three functionally different membrane proteins, TatA, TatB, and TatC, but TatA and TatE seem to have overlapping functions, with TatA having by far the more important role.
